Pathway: Tyrosine metabolism - Fragaria vesca (woodland strawberry)
KEGG pathway fve00350
Organism: Fragaria vesca (woodland strawberry) (Eukaryotes > Plants > Eudicots > Rose family)
Derived from the reference map by orthology, which does not show that the pathway is active here.
Class: Metabolism > Amino acid metabolism

Tyrosine degradation, tyrosine => homogentisate (module M00044, partly present)
1) L-Tyrosine <=> 3-(4-Hydroxyphenyl)pyruvate. L-Tyrosine + 2-Oxoglutarate <=> 3-(4-Hydroxyphenyl)pyruvate + L-Glutamate (R00734, EC 2.6.1.1, 2.6.1.5, 2.6.1.9). Catalysed by aspartate aminotransferase, chloroplastic: 101292666; tyrosine aminotransferase: 101295974, 101305385, 101306248; histidinol-phosphate aminotransferase: 101311613; aspartate aminotransferase, cytoplasmic: 101309212, 101309790; aspartate aminotransferase, mitochondrial: 101311687; bifunctional aspartate aminotransferase and glutamate/aspartate-prephenate aminotransferase: 101298618.
2) 3-(4-Hydroxyphenyl)pyruvate => Homogentisate. 3-(4-Hydroxyphenyl)pyruvate + Oxygen <=> Homogentisate + CO2 (R02521, EC 1.13.11.27). Catalysed by 4-hydroxyphenylpyruvate dioxygenase: 101313724.
3) Homogentisate => 4-Maleylacetoacetate. Homogentisate + Oxygen <=> 4-Maleylacetoacetate (R02519, EC 1.13.11.5). Catalysed by homogentisate 1,2-dioxygenase: 101300702.
4) 4-Maleylacetoacetate <=> 4-Fumarylacetoacetate (R03181, EC 5.2.1.2). Catalysed by maleylacetoacetate isomerase: 101298712, 101294010.
5) 4-Fumarylacetoacetate => Acetoacetate + Fumarate. Reaction R01364. No gene is listed for this step.

Further reactions
* 3,4-Dihydroxy-L-phenylalanine => Dopamine. 3,4-Dihydroxy-L-phenylalanine <=> Dopamine + CO2 (R02080, EC 4.1.1.28). Catalysed by aromatic-L-amino-acid/L-tryptophan decarboxylase: 101305252, 101305546, 101314251.
* L-Tyrosine => 3,4-Dihydroxy-L-phenylalanine. Oxygen + 2 L-Tyrosine <=> 2 3,4-Dihydroxy-L-phenylalanine (R00031, EC 1.10.3.1). Catalysed by polyphenol oxidase: 101314061, 101314633, 101301080, 101301988, 101299447, 101298208.
* 3,4-Dihydroxy-L-phenylalanine => Dopaquinone. Oxygen + 2 3,4-Dihydroxy-L-phenylalanine <=> 2 Dopaquinone + 2 H2O (R00045, EC 1.10.3.1). Catalysed by polyphenol oxidase: 101314061, 101314633, 101301080, 101301988, 101299447, 101298208.
* L-Tyrosine => Tyramine. L-Tyrosine <=> Tyramine + CO2 (R00736, EC 4.1.1.28). Catalysed by aromatic-L-amino-acid/L-tryptophan decarboxylase: 101305252, 101305546, 101314251.
* Tyramine => 4-Hydroxyphenylacetaldehyde. Tyramine + H2O + Oxygen <=> 4-Hydroxyphenylacetaldehyde + Ammonia + Hydrogen peroxide (R02382, EC 1.4.3.21). Catalysed by primary-amine oxidase: 101311140, 101307595, 101309643, 101305686, 101308463, 101298123, 101298418, 101303958.
* 3-Fumarylpyruvate => Pyruvate + Fumarate. 3-Fumarylpyruvate + H2O <=> Fumarate + Pyruvate (R01085, EC 3.7.1.5). Catalysed by acylpyruvate hydrolase: 101291042.
* L-Tyrosine => Dopaquinone. 3,4-Dihydroxy-L-phenylalanine + L-Tyrosine + Oxygen <=> Dopaquinone + 3,4-Dihydroxy-L-phenylalanine + H2O (R02078, EC 1.10.3.1). Catalysed by polyphenol oxidase: 101314061, 101314633, 101301080, 101301988, 101299447, 101298208.
* 3-(4-Hydroxyphenyl)pyruvate <=> 2-Hydroxy-3-(4-hydroxyphenyl)propenoate (R03342, EC 5.3.2.1). Catalysed by phenylpyruvate tautomerase: 101295703, 101306351.
* Dopamine => 3,4-Dihydroxyphenylacetaldehyde. Dopamine + H2O + Oxygen <=> 3,4-Dihydroxyphenylacetaldehyde + Ammonia + Hydrogen peroxide (R04300, EC 1.4.3.21). Catalysed by primary-amine oxidase: 101311140, 101307595, 101309643, 101305686, 101308463, 101298123, 101298418, 101303958.
* 3,4-Dihydroxyphenylethyleneglycol <=> 3,4-Dihydroxymandelaldehyde. 3,4-Dihydroxyphenylethyleneglycol + NAD+ <=> 3,4-Dihydroxymandelaldehyde + NADH + H+ (R04880, EC 1.1.1.1). Catalysed by alcohol dehydrogenase: 101308286, 101301159, 101300873; S-(hydroxymethyl)glutathione dehydrogenase / alcohol dehydrogenase: 101306577, 101299735, 101297401, 101300020, 101296540, 101315284; alcohol dehydrogenase class-P: 101311341, 101311060.
